Organism: Mucilaginibacter oryzae. Proteins placed by automatic annotation (unreviewed entries).

Sub-pathway: D-glyceraldehyde 3-phosphate and beta-D-fructose 6-phosphate from D-ribose 5-phosphate and D-xylulose 5-phosphate (non-oxidative stage)
Step 2 of 3: transaldolase (EC 2.2.1.2). Genes: tal (LX99_04359, A0A316GZN8)
  D-sedoheptulose 7-phosphate + D-glyceraldehyde 3-phosphate = D-erythrose 4-phosphate + beta-D-fructose 6-phosphate [RHEA:17053]

Sub-pathway: D-ribulose 5-phosphate from D-glucose 6-phosphate (oxidative stage)
Step 1 of 3: glucose-6-phosphate dehydrogenase (NADP(+)) (EC 1.1.1.49); glucose-6-phosphate dehydrogenase [NAD(P)(+)] (EC 1.1.1.363). Genes: zwf (LX99_04362, A0A316HH13)
  D-glucose 6-phosphate + NADP(+) = 6-phospho-D-glucono-1,5-lactone + NADPH + H(+) [RHEA:15841]
Step 2 of 3: 6-phosphogluconolactonase (EC 3.1.1.31). Genes: pgl (LX99_04363, A0A316H0Y0)
  6-phospho-D-glucono-1,5-lactone + H2O = 6-phospho-D-gluconate + H(+) [RHEA:12556]
Step 3 of 3: phosphogluconate dehydrogenase (NADP(+)-dependent, decarboxylating) (EC 1.1.1.44). Genes: LX99_04361 (A0A316H2Y8)
  6-phospho-D-gluconate + NADP(+) = D-ribulose 5-phosphate + CO2 + NADPH [RHEA:10116]

Pathway: pentose phosphate pathway (carbohydrate degradation) in Mucilaginibacter oryzae.
